Organism: Danio rerio
Source: CellChatDB

Ligand -> receptor pairs (+ joins subunits):
cldn11b -> cldn11b (cell-cell contact; KEGG: mmu04514)
cldn11b -> cldn11a (cell-cell contact; KEGG: mmu04514)
cldn11a -> cldn11b (cell-cell contact; KEGG: mmu04514)
cldn11a -> cldn11a (cell-cell contact; KEGG: mmu04514)

Ligand-side genes: cldn11a; cldn11b
Receptor genes: cldn11a; cldn11b

Signalling family: CLDN signalling